# ErbB signaling pathway - Hyla sarda (Sardinian treefrog)
KEGG pathway hsq04012
Organism: Hyla sarda (Sardinian treefrog) (Eukaryotes > Animals > Amphibians > Anura)
Projected from a reference pathway through KEGG orthologs, so not all of it need apply to this organism.
Only part of this genome's gene assignments is listed here.
Class: Environmental Information Processing > Signal transduction

The ErbB family of receptor tyrosine kinases (RTKs) couples binding of extracellular growth factor ligands to intracellular signaling pathways regulating diverse biologic responses, including proliferation, differentiation, cell motility, and survival. Ligand binding to the four closely related members of this RTK family -epidermal growth factor receptor (EGFR, also known as ErbB-1 or HER1), ErbB-2 (HER2), ErbB-3 (HER3), and ErbB-4 (HER4)-induces the formation of receptor homo- and heterodimers and the activation of the intrinsic kinase domain, resulting in phosphorylation on specific tyrosine residues (pY) within the cytoplasmic tail. Signaling effectors containing binding pockets for pY-containing peptides are recruited to activated receptors and induce the various signaling pathways. The Shc- and/or Grb2-activated mitogen-activated protein kinase (MAPK) pathway is a common target downstream of all ErbB receptors. Similarly, the phosphatidylinositol-3-kinase (PI-3K) pathway is directly or indirectly activated by most ErbBs. Several cytoplasmic docking proteins appear to be recruited by specific ErbB receptors and less exploited by others. These include the adaptors Crk, Nck, the phospholipase C gamma (PLCgamma), the intracellular tyrosine kinase Src, or the Cbl E3 ubiquitin protein ligase.

[Interactions and regulation (reference wiring, genes placed by orthology)]
PLCG1/130274495 [PLCG1] is linked to CAMK2A group (CAMK2A, CAMK2G, CAMK2D, CAMK2B) via D-myo-Inositol 1,4,5-trisphosphate.
PLCG1/130274495 [PLCG1] is linked to PRKCB/PRKCG via Diacylglycerol.
SRC activates PTK2 by phosphorylation.
CRKL/CRK activates ABL1/ABL2.
PAK2/PAK3/PAK6 acts indirectly on MAP2K4/MAP2K7.
MAP2K4/MAP2K7 activates MAPK10 by phosphorylation.
MAPK10 activates JUN by phosphorylation.
130297431 [GRB2] activates GAB1.
GAB1 activates PIK3CB group (PIK3CB, PIK3CA, PIK3R1, PIK3R3, PIK3R2).
PIK3CB group is linked to AKT2/AKT1 via Phosphatidylinositol-3,4,5-trisphosphate.
AKT2/AKT1 activates MTOR by phosphorylation.
MTOR activates RPS6KB1 by phosphorylation.
NRG3 activates ERBB4.
ERBB4 activates SHC2/SHC3 by phosphorylation.
ERBB4 activates 130297431 [GRB2] and PIK3CB group.
SHC2/SHC3 activates 130297431 [GRB2].
130297431 [GRB2] activates SOS2/SOS1.
SOS2/SOS1 activates HRAS group (HRAS, KRAS, NRAS, 130293178 [KRAS]).
HRAS group activates RAF1/ARAF.
RAF1/ARAF activates MAP2K1/MAP2K2 by phosphorylation.
MAP2K1/MAP2K2 activates MAPK1 by phosphorylation.
ERBB4 activates 130297070 [STAT5B] by phosphorylation.
ERBB4 activates SHC2/SHC3 by phosphorylation.
ERBB4 activates 130297431 [GRB2] and PIK3CB group.

[Genes]
PIK3CB (130361488): phosphatidylinositol-4,5-bisphosphate 3-kinase catalytic subunit alpha/beta/delta [K00922; EC 2.7.1.153]
PIK3CA (130361775): phosphatidylinositol-4,5-bisphosphate 3-kinase catalytic subunit alpha/beta/delta [K00922; EC 2.7.1.153]
130274495: phosphatidylinositol phospholipase C, gamma-1 [K01116; EC 3.1.4.11]
PLCG1 (130296259): phosphatidylinositol phospholipase C, gamma-1 [K01116; EC 3.1.4.11]
PIK3R1 (130292615): phosphoinositide-3-kinase regulatory subunit alpha/beta/delta [K02649]
PIK3R3 (130324373): phosphoinositide-3-kinase regulatory subunit alpha/beta/delta [K02649]
PIK3R2 (130367560): phosphoinositide-3-kinase regulatory subunit alpha/beta/delta [K02649]
HRAS (130276989): GTPase HRas [K02833]
SOS2 (130295920): son of sevenless [K03099]
SOS1 (130362643): son of sevenless [K03099]
130297431: growth factor receptor-bound protein 2-B-like isoform X1 [K04364]
RAF1 (130275802): RAF proto-oncogene serine/threonine-protein kinase [K04366; EC 2.7.11.1]
MAP2K1 (130368276): mitogen-activated protein kinase kinase 1 [K04368; EC 2.7.12.2]
MAP2K2 (130369125): mitogen-activated protein kinase kinase 2 [K04369; EC 2.7.12.2]
MAPK1 (130282993): mitogen-activated protein kinase 1/3 [K04371; EC 2.7.11.24]
PAK2 (130361440): p21-activated kinase 2 [K04410; EC 2.7.11.1]
MAP2K4 (130297245): mitogen-activated protein kinase kinase 4 [K04430; EC 2.7.12.2]
MAP2K7 (130367863): mitogen-activated protein kinase kinase 7 [K04431; EC 2.7.12.2]
CRKL (130309324): C-crk adapter molecule crk [K04438]
CRK (130356745): C-crk adapter molecule crk [K04438]
MAPK10 (130363909): mitogen-activated protein kinase 8/9/10 (c-Jun N-terminal kinase) [K04440; EC 2.7.11.24]
JUN (130283442): transcription factor AP-1 [K04448]
AKT2 (130291673): RAC serine/threonine-protein kinase [K04456; EC 2.7.11.1]
AKT1 (130295975): RAC serine/threonine-protein kinase [K04456; EC 2.7.11.1]
CAMK2A (130267349): calcium/calmodulin-dependent protein kinase (CaM kinase) II [K04515; EC 2.7.11.17]
CAMK2G (130282387): calcium/calmodulin-dependent protein kinase (CaM kinase) II [K04515; EC 2.7.11.17]
CAMK2D (130361809): calcium/calmodulin-dependent protein kinase (CaM kinase) II [K04515; EC 2.7.11.17]
CAMK2B (130368050): calcium/calmodulin-dependent protein kinase (CaM kinase) II [K04515; EC 2.7.11.17]
RPS6KB1 (130355877): ribosomal protein S6 kinase beta [K04688; EC 2.7.11.1]
CBL (130293653): E3 ubiquitin-protein ligase CBL [K04707; EC 2.3.2.27]
ERBB4 (130284173): receptor tyrosine-protein kinase erbB-4 [K05085; EC 2.7.10.1]
NRG3 (130282570): neuregulin 3 [K05457]
SRC (130297427): tyrosine-protein kinase Src [K05704; EC 2.7.10.2]
PTK2 (130274468): focal adhesion kinase 1 [K05725; EC 2.7.10.2]
PAK3 (130291522): p21-activated kinase 3 [K05733; EC 2.7.11.1]
PAK6 (130295441): p21-activated kinase 6 [K05735; EC 2.7.11.1]
ABL1 (130290528): abelson tyrosine-protein kinase 1 [K06619; EC 2.7.10.2]
MTOR (130293894): serine/threonine-protein kinase mTOR [K07203; EC 2.7.11.1]
KRAS (130267787): GTPase KRas [K07827]
130293178: GTPase KRas [K07827]
NRAS (130356610): GTPase NRas [K07828]
ARAF (130291852): A-Raf proto-oncogene serine/threonine-protein kinase [K08845; EC 2.7.11.1]
ABL2 (130282892): abelson tyrosine-protein kinase 2 [K08887; EC 2.7.10.2]
GAB1 (130359884): GRB2-associated-binding protein 1 [K09593]
130297070: signal transducer and activator of transcription 5B [K11224]
SHC2 (130268434): SHC-transforming protein 2 [K17447]
SHC3 (130276260): SHC-transforming protein 3 [K17448]
PRKCB (130285181): classical protein kinase C beta type [K19662; EC 2.7.11.13]
PRKCG (130294497): classical protein kinase C gamma type [K19663; EC 2.7.11.13]
